Organism: Brassica napus
Source: MapMan bin assignment (PLAZA 5.0)

Genes assigned to this bin (40):
C06p07470, A09p48660, BNapus_Darmor_BZH_scaffold_38p02300, A03p43830, C05p30760, A10p33550, A03p32170, C04p06800, C03p39200, C03p54140, A01p37970, C09p15360, A09p12970, C09p74460, C06p28760, A07p07600, C07p11370, A05p10090, C05p50370, A03p09540, A07p26370, A09p34660, C09p56600, A05p33370, C04p12460,
A06p01950, A05p05860, C09p00400, C06p13730, A05p19110, C03p11110, A10p30420, C09p70860, A07p08280, C01p48200, A10p20140, C08p31000, A09p00460, C07p12820, A02p05650

MapMan bin: Multi-process regulation > Rop-GTPase regulatory system > RopGEF guanine nucleotide exchange factor activities > exchange factor (PRONE)
Identifier: 27.4.3.1
Parent bin: Multi-process regulation > Rop-GTPase regulatory system > RopGEF guanine nucleotide exchange factor activities
